Peptidyl-diphthamide biosynthesis in Bombus impatiens

Class: Protein modification. Proteins placed by automatic annotation (unreviewed entries).

Member: diphthine--ammonia ligase (EC 6.3.1.14). Genes: LOC100744165 (A0A6P3DQ93)
  diphthine-[translation elongation factor 2] + NH4(+) + ATP = diphthamide-[translation elongation factor 2] + AMP + diphosphate + H(+) [RHEA:19753]
Member: 2-(3-amino-3-carboxypropyl)histidine synthase (EC 2.5.1.108). Genes: LOC100742824 (A0A6P6F9I3)
  L-histidyl-[translation elongation factor 2] + S-adenosyl-L-methionine = 2-[(3S)-amino-3-carboxypropyl]-L-histidyl-[translation elongation factor 2] + S-methyl-5'-thioadenosine + H(+) [RHEA:36783]
Member: diphthine methyl ester synthase (EC 2.1.1.314). Genes: LOC100747247 (A0A6P3DWB2)
  2-[(3S)-amino-3-carboxypropyl]-L-histidyl-[translation elongation factor 2] + 4 S-adenosyl-L-methionine = diphthine methyl ester-[translation elongation factor 2] + 4 S-adenosyl-L-homocysteine + 3 H(+) [RHEA:42652]
Other members. Genes: LOC100747008 (A0A6P6FAC9)
